Vitamin B6 metabolism in Serratia odorifera DSM 4582
Subsystem of AGORA2 Serratia odorifera DSM 4582, a genome-scale metabolic model of Serratia odorifera DSM 4582, version 2.01. It holds 13 reactions and 11 genes.

- D-Erythrose 4-phosphate + H2O + NAD+ ⇌ 4-Phospho-D-erythronate + 2 H+ + NADH in the cytosol. Erythrose 4-phosphate dehydrogenase (EC 1.2.1.72), encoded by HMPREF0758_RS16440 or HMPREF0758_RS10400. MetaNetX MNXR1822.
- 4-Phospho-D-erythronate + NAD+ ⇌ H+ + NADH + 2-Oxo-3-hydroxy-4-phosphobutanoate in the cytosol. Erythronate 4-phosphate (4per) dehydrogenase (EC 1.1.1.290), encoded by HMPREF0758_RS13025. MetaNetX MNXR4160.
- L-glutamate + 2-Oxo-3-hydroxy-4-phosphobutanoate ⇌ 2-Oxoglutarate + O-Phospho-4-hydroxy-L-threonine in the cytosol. O-Phospho-4-hydroxy-L-threonine:2-oxoglutarate aminotransferase (EC 2.6.1.52), encoded by HMPREF0758_RS20595. MetaNetX MNXR32039.
- H2O + O-Phospho-4-hydroxy-L-threonine → 4-Hydroxy-L-threonine + phosphate in the cytosol. 4-Hydroxy-L-threonine synthase (EC 4.2.3.1), encoded by HMPREF0758_RS02760. MetaNetX MNXR239.
- NAD+ + O-Phospho-4-hydroxy-L-threonine ⇌ 2-Amino-3-oxo-4-phosphonooxybutyrate + H+ + NADH in the cytosol. NAD-dependent threonine 4-phosphate dehydrogenase (EC 1.1.1.262), encoded by HMPREF0758_RS02590 or HMPREF0758_RS10140. MetaNetX MNXR85368.
- 3-Amino-2-oxopropyl phosphate + 1-deoxy-D-xylulose 5-phosphate → 2 H2O + H+ + Pyridoxine 5-phosphate + phosphate in the cytosol. pyridoxine 5-phosphate synthase (EC 2.6.99.2), encoded by HMPREF0758_RS11620. MetaNetX MNXR8716.
- O2 + Pyridoxine 5-phosphate → Hydrogen peroxide + Pyridoxal 5-phosphate in the cytosol. Pyridoxine 5-Phosphate Oxidase (EC 1.4.3.5), encoded by HMPREF0758_RS18315. MetaNetX MNXR4138.
- NAD+ + Pyridoxine 5-phosphate → H+ + NADH + Pyridoxal 5-phosphate in the cytosol. pyridoxine 5-phosphate oxidase (anaerboic (EC 1.4.3.5), no gene assigned.
- Glyceraldehyde 3-phosphate + L-glutamine + D-ribulose 5-phosphate(2-) → L-glutamate + 3 H2O + H+ + phosphate + Pyridoxal 5-phosphate in the cytosol. Pyridoxine biosynthesis glutamine amidotransferase (EC 2.4.2.-), no gene assigned. MetaNetX MNXR79873.
- ATP + Pyridoxamine → ADP + H+ + Pyridoxamine 5-phosphate in the cytosol. Pyridoxamine Kinase (EC 2.7.1.35), encoded by HMPREF0758_RS18300 or HMPREF0758_RS17175. Rhea 25107; KEGG R02493; MetaNetX MNXR103357.
- H2O + O2 + Pyridoxamine 5-phosphate → Hydrogen peroxide + Ammonium + Pyridoxal 5-phosphate in the cytosol. Pyridoxamine 5-Phosphate Oxidase (EC 1.4.3.5), encoded by HMPREF0758_RS18315. MetaNetX MNXR84084.
- ATP + Pyridoxal → ADP + H+ + Pyridoxal 5-phosphate in the cytosol. Pyridoxal Kinase (EC 2.7.1.35), encoded by HMPREF0758_RS17175 or HMPREF0758_RS18300. Rhea 10227; KEGG R00174; MetaNetX MNXR103361.
- ATP + Pyridoxine → ADP + H+ + Pyridoxine 5-phosphate in the cytosol. Pyridoxine Kinase (EC 2.7.1.35), encoded by HMPREF0758_RS18300 or HMPREF0758_RS17175. Rhea 25111; KEGG R01909; MetaNetX MNXR103362.